Organism: Corynebacterium mycetoides. Proteins placed by automatic annotation (unreviewed entries).

Sub-pathway: FAD from FMN
Step 1 of 1: FAD synthase (EC 2.7.7.2); riboflavin kinase (EC 2.7.1.26). Genes: SAMN04488535_0790 (A0A1G9MYT7)
  FMN + ATP + H(+) = FAD + diphosphate [RHEA:17237]
  riboflavin + ATP = FMN + ADP + H(+) [RHEA:14357]

Pathway: FAD biosynthesis (cofactor biosynthesis) in Corynebacterium mycetoides.
